Organism: Brassica rapa
Source: PlantRegMap
Method: promoter motif matches that lie in conserved elements or pass the FunTFBS conservation filter

Targets with a functional binding site (FunTFBS) (388):
LOC103839129, LOC103845169, LOC103855154, LOC103866898, LOC103857258, LOC103841919, LOC103854963, LOC103846397, LOC103837741, LOC103856545, LOC103861554, LOC103855988, LOC103860926, LOC103854644, LOC103838138, LOC103869896, LOC103860939, LOC103836348, LOC103832410, LOC103829229, LOC103866506, LOC103840412, LOC103842844, LOC103857129, LOC103870976,
LOC103855561, LOC103869699, LOC103866887, LOC103857467, LOC103856554, LOC103858556, LOC103840372, LOC103862041, LOC103832073, LOC103855151, LOC103832077, LOC103868499, LOC103830788, LOC103861400, LOC103863384, LOC103869441, LOC103831309, LOC103842842, LOC103831378, LOC103844505, LOC103830193, LOC103846354, LOC103844234, LOC103874364, LOC103853087,
LOC103869461, LOC103844806, LOC103829982, LOC103836608, LOC103833641, LOC103854130, LOC103855498, LOC103830378, LOC103865348, LOC103857016, LOC103865628, LOC103871496, LOC103872710, LOC103851039, LOC103833763, LOC103833353, LOC103854076, LOC103846294, LOC103858378, LOC103874427, LOC103836215, LOC103853098, LOC103867300, LOC103852220, LOC103863472,
LOC103861831, LOC103867133, LOC103852195, LOC103873150, LOC103852309, LOC103870373, LOC103853806, LOC103834093, LOC103843642, LOC103872602, LOC103842418, LOC103844093, LOC103834828, LOC103828537, LOC103870973, LOC103864083, LOC103869216, LOC103829360, LOC103861574, LOC103856971, LOC103859880, LOC103861346, LOC103834171, LOC103866427, LOC103830172,
LOC103859178, LOC103852041, LOC103830660, LOC103842678, LOC103857350, LOC103863779, LOC103870012, LOC103840411, LOC103851016, LOC103841127, LOC103856284, LOC103841408, LOC103839348, LOC103860854, LOC103847407, LOC103872412, LOC103835791, LOC103854643, LOC103866916, LOC103840552, LOC103855813, LOC103831324, LOC103836206, LOC103866884, LOC103874562,
LOC103866920, LOC103864698, LOC103830278, LOC103861663, TRNAL-CAA, LOC103870817, LOC103869872, LOC103874363, LOC103864463, LOC103832182, LOC103869667, LOC103848941, LOC103835817, LOC103832485, LOC103866817, LOC103860937, LOC103872751, LOC103840481, LOC103867051, LOC103852053, LOC103867981, LOC103856215, LOC103842797, LOC103866679, LOC103875330,
LOC103844390, LOC103829308, LOC103852042, LOC103859208, LOC103865105, LOC103850994, LOC103859901, LOC103842620, LOC103828263, LOC103840150, LOC103869087, LOC103867431, LOC103860923, LOC103858396, LOC103839665, LOC103842187, LOC103853794, LOC103874351, LOC103846655, LOC103856779, LOC103852155, LOC103874050, LOC103868841, LOC103832591, LOC103857017,
LOC103855100, LOC103858620, LOC103859883, LOC103874275, LOC103840371, LOC103830379, TRNAY-GUA, LOC103855232, LOC103866345, LOC103873977, LOC103861552, LOC103854241, LOC103851987, LOC103846614, LOC103873941, LOC103830223, LOC103854538, LOC103842044, LOC103845518, LOC103862463, LOC103844243, LOC103836607, LOC103855915, LOC103874481, LOC103873024,
LOC103858136, LOC103841077, LOC103831556, LOC103832304, LOC103831784, LOC103855999, LOC103846527, LOC103874914, LOC103857785, LOC103858621, LOC103866432, LOC103830819, LOC103860921, LOC103830439, LOC103837069, LOC103828767, LOC103870534, LOC103856956, LOC103860553, LOC103871143, LOC103862298, LOC103866910, LOC103873813, LOC103865529, LOC103858135,
LOC103832666, LOC103863419, LOC103836888, LOC103842601, LOC103866307, LOC103862672, LOC103859426, LOC103873815, LOC103871511, LOC103855253, LOC103850463, LOC103862019, LOC103861311, LOC103870298, LOC103862044, LOC103855233, LOC103831887, LOC103833507, LOC103845539, LOC103853516, LOC103829958, LOC103842657, LOC103846906, LOC103835330, LOC103867110,
LOC103868013, LOC103842048, LOC103852207, LOC103843499, LOC103866876, LOC103866306, LOC103854427, LOC103838232, LOC103860833, LOC103855723, LOC103830611, LOC103851675, LOC103852219, LOC103867135, LOC103868122, LOC103860885, LOC103872447, LOC103850178, TRNAR-CCU, LOC103861573, LOC103841319, LOC103841013, LOC103841487, LOC103866667, LOC103841916,
LOC103846326, LOC103842540, LOC103860555, LOC103845137, LOC103844030, LOC103872681, LOC103874686, LOC103249154, LOC103866360, LOC103869847, LOC103862757, LOC103844293, LOC103852564, LOC103861678, LOC103847431, LOC103857757, LOC103868498, LOC103853547, LOC103860297, LOC103839903, LOC103865688, LOC103846325, LOC103847275, LOC103854391, LOC103832476,
LOC103840702, LOC103868708, LOC103859690, LOC103834245, LOC103837273, LOC103842932, LOC103860275, LOC103837005, LOC103835392, LOC103851172, LOC103856646, LOC103875074, LOC103861616, LOC103838649, LOC103833424, LOC103856809, LOC103834635, LOC103842665, LOC103858699, LOC103249159, LOC103866973, LOC103830697, LOC103840153, LOC103849727, LOC103834636,
LOC103865869, LOC103869615, LOC103857165, LOC103840314, LOC103853104, LOC103855649, LOC103841890, LOC103830875, LOC103856333, LOC103855942, LOC103855421, LOC103843107, LOC103857756, LOC103857718, LOC103837607, LOC103865575, LOC103857678, LOC103828157, LOC103839909, LOC103829906, LOC103857957, LOC103835836, LOC103850671, LOC103841159, LOC103874276,
LOC103851490, LOC103856725, LOC103844233, LOC103855059, LOC103841161, LOC103844634, LOC103855889, LOC103830979, LOC103861904, LOC103857820, LOC103849438, LOC103872413, LOC103835035, LOC103871429, LOC103836575, LOC103865096, LOC103834813, LOC103854382, LOC103866705, LOC103828079, LOC103827977, LOC103845896, LOC103861341, LOC103871832, LOC103832901,
LOC103836748, LOC103844062, LOC103847102, LOC103870907, LOC103874575, LOC103871513, LOC103832022, LOC103834515, LOC103857844, LOC103836133, LOC103869429, LOC103850051, LOC103855071

Targets with a motif in a conserved element (506):
LOC103827520, LOC103827555, LOC103827597, LOC103827630, LOC103827665, LOC103827782, LOC103827806, LOC103827834, LOC103827964, LOC103828088, LOC103828106, LOC103828453, LOC103828582, LOC103828594, LOC103828800, LOC103829041, LOC103829050, LOC103829053, LOC103829347, LOC103829409, LOC103829423, LOC103829480, LOC103829512, LOC103829519, LOC103829526,
LOC103829527, LOC103829536, LOC103829559, LOC103829593, LOC103829651, LOC103829705, LOC103829709, LOC103829720, LOC103829758, LOC103830033, LOC103830140, LOC103830340, LOC103830362, LOC103830385, LOC103830492, LOC103830564, LOC103830987, LOC103831003, LOC103831141, LOC103831311, LOC103831330, LOC103831331, LOC103831337, LOC103831447, LOC103831543,
LOC103831578, LOC103831592, LOC103831631, LOC103831829, LOC103832025, LOC103832072, LOC103832101, LOC103832161, LOC103832216, LOC103832314, LOC103832546, LOC103832579, LOC103832639, LOC103832680, LOC103834049, LOC103834051, LOC103834053, LOC103834188, LOC103834253, LOC103834271, LOC103834711, LOC103834773, LOC103835022, LOC103835165, LOC103835192,
LOC103835378, LOC103835386, LOC103835621, LOC103835677, LOC103835760, LOC103835827, LOC103835866, LOC103835872, LOC103836033, LOC103836096, LOC103836097, LOC103836421, LOC103836560, LOC103836604, LOC103836797, LOC103836837, LOC103836872, LOC103836902, LOC103836949, LOC103836951, LOC103836976, LOC103837046, LOC103837116, LOC103837166, LOC103837172,
LOC103837198, LOC103837276, LOC103837299, LOC103837395, LOC103837396, LOC103837558, LOC103837600, LOC103837684, LOC103837686, LOC103837881, LOC103838016, LOC103838211, LOC103838427, LOC103838614, LOC103838715, LOC103838971, LOC103839004, LOC103839029, LOC103839156, LOC103839226, LOC103839232, LOC103839362, LOC103839445, LOC103839484, LOC103839543,
LOC103839776, LOC103840128, LOC103840142, LOC103840170, LOC103840171, LOC103840487, LOC103840718, LOC103840721, LOC103840967, LOC103841017, LOC103841019, LOC103841232, LOC103841241, LOC103841262, LOC103841305, LOC103841413, LOC103841537, LOC103841592, LOC103841596, LOC103841706, LOC103841739, LOC103841744, LOC103841794, LOC103841891, LOC103841893,
LOC103841913, LOC103841968, LOC103842039, LOC103842082, LOC103842120, LOC103842151, LOC103842237, LOC103842259, LOC103842296, LOC103842430, LOC103842453, LOC103842465, LOC103842503, LOC103842669, LOC103842825, LOC103842858, LOC103842957, LOC103842991, LOC103843015, LOC103843019, LOC103843020, LOC103843109, LOC103843168, LOC103843224, LOC103843314,
LOC103843323, LOC103843406, LOC103843424, LOC103843464, LOC103843514, LOC103843674, LOC103843675, LOC103843723, LOC103843744, LOC103843866, LOC103843985, LOC103844089, LOC103844090, LOC103844223, LOC103844447, LOC103844493, LOC103844529, LOC103844616, LOC103844623, LOC103844653, LOC103844673, LOC103844736, LOC103845058, LOC103845093, LOC103845095,
LOC103845100, LOC103845104, LOC103845183, LOC103845461, LOC103845474, LOC103845560, LOC103845694, LOC103845768, LOC103846070, LOC103846147, LOC103846305, LOC103846355, LOC103846359, LOC103846396, LOC103846425, LOC103846435, LOC103846561, LOC103846627, LOC103846697, LOC103846721, LOC103846737, LOC103846768, LOC103846790, LOC103846849, LOC103846943,
LOC103846948, LOC103847069, LOC103847070, LOC103847072, LOC103847189, LOC103847333, LOC103847465, LOC103847578, LOC103847683, LOC103847691, LOC103847698, LOC103847913, LOC103848557, LOC103848725, LOC103848836, LOC103848869, LOC103848924, LOC103848948, LOC103848961, LOC103849118, LOC103849638, LOC103849740, LOC103849760, LOC103849860, LOC103850005,
LOC103850030, LOC103850273, LOC103850279, LOC103850339, LOC103850484, LOC103850602, LOC103850864, LOC103850874, LOC103850898, LOC103850961, LOC103850993, LOC103851055, LOC103851098, LOC103851226, LOC103851300, LOC103851505, LOC103851840, LOC103851896, LOC103851900, LOC103851944, LOC103852120, LOC103852398, LOC103852546, LOC103852580, LOC103852636,
LOC103852995, LOC103853072, LOC103853143, LOC103853341, LOC103853452, LOC103853505, LOC103853830, LOC103854013, LOC103854252, LOC103854746, LOC103855123, LOC103855124, LOC103855350, LOC103855431, LOC103855435, LOC103855477, LOC103855586, LOC103855687, LOC103855753, LOC103855755, LOC103855759, LOC103855880, LOC103855882, LOC103855884, LOC103855923,
LOC103855982, LOC103855997, LOC103856099, LOC103856270, LOC103856349, LOC103856714, LOC103856740, LOC103856894, LOC103856918, LOC103856961, LOC103857088, LOC103857200, LOC103857365, LOC103857518, LOC103857572, LOC103857671, LOC103857742, LOC103857884, LOC103857934, LOC103858056, LOC103858395, LOC103858505, LOC103858598, LOC103858617, LOC103858684,
LOC103858829, LOC103858881, LOC103858884, LOC103858899, LOC103858933, LOC103858968, LOC103859148, LOC103859149, LOC103859196, LOC103859291, LOC103859319, LOC103859581, LOC103859586, LOC103859882, LOC103860298, LOC103860664, LOC103860681, LOC103860732, LOC103860779, LOC103860782, LOC103860893, LOC103860962, LOC103860968, LOC103861000, LOC103861001,
LOC103861043, LOC103861135, LOC103861191, LOC103861353, LOC103861617, LOC103861846, LOC103861927, LOC103862099, LOC103862278, LOC103862341, LOC103862344, LOC103862350, LOC103862360, LOC103862496, LOC103862747, LOC103862788, LOC103862789, LOC103862966, LOC103862979, LOC103863107, LOC103863108, LOC103863119, LOC103863382, LOC103863555, LOC103863708,
LOC103863746, LOC103863782, LOC103863822, LOC103863870, LOC103864026, LOC103864185, LOC103864290, LOC103864291, LOC103864292, LOC103864471, LOC103864494, LOC103865264, LOC103865306, LOC103865319, LOC103865427, LOC103865496, LOC103865647, LOC103865709, LOC103865722, LOC103865723, LOC103865897, LOC103866047, LOC103866048, LOC103866202, LOC103866230,
LOC103866231, LOC103866378, LOC103866380, LOC103866411, LOC103866448, LOC103866477, LOC103866481, LOC103866673, LOC103866695, LOC103866775, LOC103866844, LOC103866930, LOC103866931, LOC103866952, LOC103867038, LOC103867039, LOC103867089, LOC103867092, LOC103867094, LOC103867540, LOC103867569, LOC103867904, LOC103868025, LOC103868027, LOC103868192,
LOC103868194, LOC103868363, LOC103868729, LOC103868806, LOC103869049, LOC103869382, LOC103869425, LOC103869445, LOC103869460, LOC103869578, LOC103869579, LOC103869710, LOC103869745, LOC103869908, LOC103869922, LOC103869940, LOC103869941, LOC103870005, LOC103870010, LOC103870077, LOC103870190, LOC103870321, LOC103870475, LOC103870506, LOC103870722,
LOC103871125, LOC103871170, LOC103871288, LOC103871351, LOC103871884, LOC103871895, LOC103871896, LOC103871924, LOC103871929, LOC103871949, LOC103872077, LOC103872080, LOC103872082, LOC103872410, LOC103872429, LOC103872470, LOC103872633, LOC103872759, LOC103872760, LOC103872767, LOC103873010, LOC103873125, LOC103873257, LOC103873429, LOC103873477,
LOC103873522, LOC103873639, LOC103873801, LOC103873844, LOC103873999, LOC103874121, LOC103874200, LOC103874406, LOC103874409, LOC103874412, LOC103874526, LOC103874584, LOC103874623, LOC103874674, LOC103874798, LOC103874818, LOC103874973, LOC103874974, LOC103874994, LOC103875021, LOC103875352, MIR164A, TRNAD-GUC, TRNAF-GAA, TRNAG-GCC,
TRNAH-GUG, TRNAL-UAG, TRNAP-UGG, TRNAQ-UUG, TRNAS-CGA, TRNAV-GAC

Regulon: LOC103831309 targets
Product: transcription factor BIM2
